Organism: Methylobacterium planeticum. Proteins placed by automatic annotation (unreviewed entries).

Member: tRNA (guanine(46)-N(7))-methyltransferase (EC 2.1.1.33). Genes: trmB (F6X51_11675, A0A6N6MPG6)
  guanosine(46) in tRNA + S-adenosyl-L-methionine = N(7)-methylguanosine(46) in tRNA + S-adenosyl-L-homocysteine [RHEA:42708]

Pathway: N(7)-methylguanine-tRNA biosynthesis (trna modification) in Methylobacterium planeticum.
